GPR182: predicted functional interactions
Reactome functional interaction network. Organism: Homo sapiens.

- GPR182 has a predicted functional interaction (classifier score) with GPRC5C (0.94), MRGPRE (0.89).